Tyrosine, Tryptophan, and Phenylalanine Metabolism in Rhodococcus triatomae DSM 44892
Subsystem of EMBL GEMs Rhodococcus triatomae DSM 44892, a genome-scale metabolic model of Rhodococcus triatomae DSM 44892. It holds 20 reactions and 24 genes.
The model file names no subsystems; reactions are grouped by the subsystem or pathway that their identifiers have in BiGG, VMH, KEGG or MetaCyc, so a group may be only a fragment of its pathway.

1. 3-deoxy-D-arabino-heptulosonate 7-phosphate synthetase (DDPA), EC 2.5.1.54
   D-Erythrose 4-phosphate + H2O + Phosphoenolpyruvate → 2-Dehydro-3-deoxy-D-arabino-heptonate 7-phosphate + Phosphate  (cytosol)
   Genes: WP_072736098.1 or WP_072737846.1

2. 3-dehydroquinate synthase (DHQS), EC 4.2.3.4
   2-Dehydro-3-deoxy-D-arabino-heptonate 7-phosphate → 3-Dehydroquinate + Phosphate  (cytosol)
   Genes: WP_072737231.1 or WP_072738162.1

3. 3-dehydroquinate dehydratase, irreversible (DHQTi), EC 4.2.1.10
   3-Dehydroquinate → 3-Dehydroshikimate + H2O  (cytosol)
   Genes: WP_072739301.1

4. Shikimate dehydrogenase (SHK3Dr), EC 1.1.1.282
   3-Dehydroshikimate + H+ + NADPH ⇌ NADP+ + Shikimate  (cytosol)
   Genes: WP_072739129.1 or WP_083343115.1

5. Shikimate kinase (SHKK), EC 2.7.1.71
   ATP + Shikimate → ADP + H+ + Shikimate 5-phosphate  (cytosol)
   Genes: WP_072738161.1

6. 3-phosphoshikimate 1-carboxyvinyltransferase (PSCVT), EC 2.5.1.19
   Phosphoenolpyruvate + Shikimate 5-phosphate ⇌ 5-O-(1-Carboxyvinyl)-3-phosphoshikimate + Phosphate  (cytosol)
   Genes: WP_072736674.1

7. Chorismate synthase (CHORS), EC 4.2.3.5
   5-O-(1-Carboxyvinyl)-3-phosphoshikimate → Chorismate + Phosphate  (cytosol)
   Genes: WP_072738160.1

8. Anthranilate synthase (ANS), EC 4.1.3.27
   Chorismate + L-Glutamine → Anthranilate + L-Glutamate + H+ + Pyruvate  (cytosol)
   Genes: WP_072737867.1

9. Anthranilate phosphoribosyltransferase (ANPRT), EC 2.4.2.18
   Anthranilate + 5-Phospho-alpha-D-ribose 1-diphosphate → Diphosphate + N-(5-Phospho-D-ribosyl)anthranilate  (cytosol)
   Genes: WP_072737711.1

10. Phosphoribosylanthranilate isomerase (irreversible) (PRAIi), EC 5.3.1.24
   N-(5-Phospho-D-ribosyl)anthranilate → 1-(2-Carboxyphenylamino)-1-deoxy-D-ribulose 5-phosphate  (cytosol)
   Genes: WP_072737274.1 or WP_072737865.1

11. Indole-3-glycerol-phosphate synthase (IGPS), EC 4.1.1.48
   1-(2-Carboxyphenylamino)-1-deoxy-D-ribulose 5-phosphate + H+ → C'-(3-Indolyl)-glycerol 3-phosphate + CO2 + H2O  (cytosol)
   Genes: WP_072737274.1 or WP_072737791.1

12. Tryptophan synthase (indoleglycerol phosphate) (TRPS1), EC 4.2.1.20
   C'-(3-Indolyl)-glycerol 3-phosphate + L-Serine → Glyceraldehyde 3-phosphate + H2O + L-Tryptophan  (cytosol)
   Genes: WP_072737868.1 and WP_083342860.1

13. Tryptophan synthase (indoleglycerol phosphate) (TRPS3), EC 4.2.1.20
   C'-(3-Indolyl)-glycerol 3-phosphate → Glyceraldehyde 3-phosphate + Indole  (cytosol)
   Genes: WP_072737868.1 and WP_083342860.1

14. Tryptophan synthase (indole) (TRPS2), EC 4.2.1.20
   Indole + L-Serine → H2O + L-Tryptophan  (cytosol)
   Genes: WP_072737868.1 and WP_083342860.1

15. Phenylalanine transaminase (PHETA1), EC 2.6.1.9
   2-Oxoglutarate + L-Phenylalanine ⇌ L-Glutamate + Phenylpyruvate  (cytosol)
   Genes: WP_072736557.1 or WP_072739342.1

16. Tyrosine transaminase (TYRTA), EC 2.6.1.1, 2.6.1.5, 2.6.1.57
   2-Oxoglutarate + L-Tyrosine ⇌ 3-(4-Hydroxyphenyl)pyruvate + L-Glutamate  (cytosol)
   Genes: WP_072736557.1 or WP_072739342.1

17. Indolepyruvate ferredoxin oxidoreductase (phenylpyvurate) (IOR2b)
   CoA + Phenylpyruvate + Ferredoxin (oxidized form 4:2) ⇌ CO2 + H+ + Phenylacetyl-CoA + Ferredoxin (reduced form 4:2)  (cytosol)

18. Chorismate mutase (CHORM), EC 5.4.99.5
   Chorismate → Prephenate  (cytosol)
   Genes: WP_072735979.1 or WP_072738449.1 or WP_083343093.1

19. Prephenate dehydrogenase (PPND), EC 1.3.1.12
   NAD+ + Prephenate → 3-(4-Hydroxyphenyl)pyruvate + CO2 + NADH  (cytosol)
   Genes: WP_072737404.1 or WP_072738449.1 or WP_083343093.1

20. Prephenate dehydratase (PPNDH), EC 4.2.1.91
   H+ + Prephenate → CO2 + H2O + Phenylpyruvate  (cytosol)
   Genes: WP_072735979.1 or WP_072737472.1

Genes: WP_072737711.1, WP_072737867.1, WP_072735979.1, WP_072738449.1, WP_083343093.1, WP_072738160.1, WP_072736098.1, WP_072737846.1, WP_072737231.1, WP_072738162.1, WP_072739301.1, WP_072737274.1, WP_072737791.1, WP_072736557.1, WP_072739342.1, WP_072737404.1, WP_072737472.1, WP_072737865.1, WP_072736674.1, WP_072739129.1, WP_083343115.1, WP_072738161.1, WP_072737868.1, WP_083342860.1